Pyrimidine metabolism in Mycobacteroides immunogenum
Subsystem of 83262.18 (emmamglass/ProbioticsAndWomensHealth), a genome-scale metabolic model of Mycobacteroides immunogenum. It holds 71 reactions and 71 genes.
The model file names no subsystems; reactions are grouped by the subsystem or pathway that their identifiers have in BiGG, VMH, KEGG or MetaCyc, so a group may be only a fragment of its pathway.
The model names genes by KEGG entries, such as fsy:FsymDg_3316. These are probably homologs, not this organism's own genes.

reaction | equation | compartment | EC | gene rule | PMID
CARBPSYN-RXN | L-Glutamine + H2CO3 + H2O + 2 ATP → L-Glutamate + Carbamoylphosphate + 2 ADP + Phosphate + 2 H+ | cytosol | 6.3.5.5 | fsy:FsymDg_3316 or miz:BAB75_15250 or miz:BAB75_15255 or haxi:HAALTHF_04080n | -
ASPCARBTRANS-RXN | L-Aspartate + Carbamoylphosphate → N-Carbamoyl-L-aspartate + Phosphate + H+ | cytosol | 2.1.3.2 | miz:BAB75_15270 | -
Dihydroorotase | H+ + N-Carbamoyl-L-aspartate ⇌ H2O + S-Dihydroorotate | cytosol | 3.5.2.3 | miz:BAB75_15265 | -
(S)-dihydroorotate:quinone oxidoreductase | S-Dihydroorotate + Chinone ⇌ Orotate + Quinol | cytosol | 1.3.5.2 | miz:BAB75_11280 or bagr:BA6348_11645 | -
OPRT | PPi + H+ + Orotidylic acid ⇌ PRPP + Orotate | cytosol | 2.4.2.10 | miz:BAB75_24435 | -
UMP diphosphorylase | Uracil + PRPP → UMP + PPi + H+ | cytosol | 2.4.2.9 | miz:BAB75_20935 or miz:BAB75_15275 | -
Ump Kinase | ATP + H+ + UMP ⇌ UDP + ADP | cytosol | 2.7.4.14, 2.7.4.22, 2.7.4.4 | miz:BAB75_12640 or mche:BB28_16135 | -
Rxnqt-4150 | H2O + UMP → Uridine + Phosphate | cytosol | 3.1.3.5 | bana:BARAN1_0251 or sfd:USDA257_c52710 or ibu:IB211_02952c | -
Cytidine Deaminase | H2O + H+ + Cytidine ⇌ NH3 + Uridine | cytosol | 3.5.4.5 | dau:Daud_2046 or miz:BAB75_20990 | -
ITP:uridine 5'-phosphotransferase | ITP + Uridine ⇌ H+ + IDP + UMP | cytosol | 2.7.1.48 | cfl:Cfla_3589 or dva:DAD186_15460 | -
ITP:cytidine 5'-phosphotransferase | ITP + Cytidine ⇌ CMP + H+ + IDP | cytosol | 2.7.1.48 | cfl:Cfla_3589 or dva:DAD186_15460 | -
dUTP:uridine 5'-phosphotransferase | Uridine + dUTP ⇌ H+ + UMP + dUDP | cytosol | 2.7.1.48 | cfl:Cfla_3589 or dva:DAD186_15460 | -
dGTP:uridine 5'-phosphotransferase | dGTP + Uridine ⇌ H+ + UMP + dGDP | cytosol | 2.7.1.48 | cfl:Cfla_3589 or dva:DAD186_15460 | -
GTP:uridine 5'-phosphotransferase | GTP + Uridine ⇌ GDP + H+ + UMP | cytosol | 2.7.1.48 | cfl:Cfla_3589 or dva:DAD186_15460 | -
UTP:uridine 5'-phosphotransferase | UTP + Uridine ⇌ UDP + H+ + UMP | cytosol | 2.7.1.48 | cfl:Cfla_3589 or dva:DAD186_15460 | -
dCTP:uridine 5'-phosphotransferase | Uridine + dCTP ⇌ H+ + UMP + dCDP | cytosol | 2.7.1.48 | cfl:Cfla_3589 or dva:DAD186_15460 | -
dTTP:uridine 5'-phosphotransferase | Uridine + TTP ⇌ H+ + UMP + dTDP | cytosol | 2.7.1.48 | cfl:Cfla_3589 or dva:DAD186_15460 | -
ATP:uridine 5'-phosphotransferase | ATP + Uridine ⇌ ADP + H+ + UMP | cytosol | 2.7.1.48 | cfl:Cfla_3589 or dva:DAD186_15460 | -
dATP:uridine 5'-phosphotransferase | dATP + Uridine ⇌ H+ + UMP + dADP | cytosol | 2.7.1.48 | cfl:Cfla_3589 or dva:DAD186_15460 | -
dATP:cytidine 5'-phosphotransferase | dATP + Cytidine ⇌ CMP + H+ + dADP | cytosol | 2.7.1.48 | cfl:Cfla_3589 or dva:DAD186_15460 | -
Thymidylate Kinase | ATP + H+ + dTMP ⇌ ADP + dTDP | cytosol | 2.7.4.12, 2.7.4.13, 2.7.4.9 | miz:BAB75_20435 or fra:Francci3_4306 or bsd:BLASA_0568 or erz:ER308_07000 | -
Dtdp Phosphotransferase | ATP + dTDP ⇌ TTP + ADP | cytosol | 2.7.4.6 | mab:MAB_1606 | -
dTTP:cytidine 5'-phosphotransferase | TTP + Cytidine ⇌ CMP + H+ + dTDP | cytosol | 2.7.1.48 | cfl:Cfla_3589 or dva:DAD186_15460 | -
Cytidylate Kinase | dCMP + ATP + H+ ⇌ dCDP + ADP | cytosol | 2.7.4.14, 2.7.4.25 | miz:BAB75_12640 | -
2'-Deoxycytidine diphosphate:oxidized-thioredoxin 2'-oxidoreductase | CDP + trdrd ⇌ H2O + dCDP + trdox | cytosol | 1.17.4.1 | mab:MAB_3413c or miz:BAB75_22965 or jpo:G7058_09485 or miz:BAB75_18235 or mkr:MKOR_38700 | -
Dcdp Phosphotransferase | ATP + dCDP ⇌ ADP + dCTP | cytosol | 2.7.4.6 | mab:MAB_1606 | -
Dctp Deaminase | dCTP + H2O + H+ ⇌ NH3 + dUTP | cytosol | 3.5.4.13 | miz:BAB75_24605 | -
Dutp Pyrophosphatase | dUTP + H2O → dUMP + PPi + 2 H+ | cytosol | 3.6.1.19, 3.6.1.23 | miz:BAB75_16165 or cst:CLOST_0588 or miz:BAB75_06145 or miz:BAB75_08020 | -
5'-Nucleotidase (Dump) | H2O + dUMP → Deoxyuridine + Phosphate | cytosol | 3.1.3.5 | bana:BARAN1_0251 or sfd:USDA257_c52710 or ibu:IB211_02952c | -
Deoxycytidine aminohydrolase | H2O + H+ + Deoxycytidine ⇌ NH3 + Deoxyuridine | cytosol | 3.5.4.14, 3.5.4.5 | dau:Daud_2046 or miz:BAB75_20990 | -
deoxyuridine:orthophosphate 2-deoxy-D-ribosyltransferase | Phosphate + Deoxyuridine ⇌ Uracil + deoxyribose-1-phosphate | cytosol | 2.4.2.1, 2.4.2.23, 2.4.2.3 | miz:BAB75_20985 or miz:BAB75_20925 | -
Uracil,Fmnh2:Oxygen Oxidoreductase (Uracil Hydroxylating, Ring-Opening) | O2 + Uracil + FMNH2 → (2Z)-3-(carbamoylamino)prop-2-eneperoxoic acid + FMN | cytosol | 1.14.99.46 | tap:GZ22_02440 or cmw:AFK63_11270 or hea:HL652_16070 or agu:AS4_29280 | -
(Z)-3-ureidoacrylate-peracid amidohydrolase | (2Z)-3-(carbamoylamino)prop-2-eneperoxoic acid + H2O ⇌ (2Z)-3-aminoprop-2-eneperoxoic acid + H+ + Carbamate | cytosol | 3.5.1.-, 3.5.1.110 | aff:H3L97_02205 or sen:SACE_1113 or cfh:C1707_01765 | -
Thymidine:Phosphate Deoxy-Alpha-D-Ribosyltransferase | Phosphate + Thymidine ⇌ deoxyribose-1-phosphate + Thymine | cytosol | 2.4.2.2, 2.4.2.4 | miz:BAB75_20985 | -
5-Methylcytosine aminohydrolase | 5-Methylcytosine + H2O + H+ ⇌ Thymine + NH3 | cytosol | 3.5.4.1 | miz:BAB75_00560 or sfa:Sfla_2548 | -
ATP:dUMP phosphotransferase | ATP + H+ + dUMP ⇌ dUDP + ADP | cytosol | 2.7.4.4, 2.7.4.9 | miz:BAB75_20435 or fra:Francci3_4306 or bsd:BLASA_0568 or erz:ER308_07000 | -
2'-Deoxyuridine 5'-diphosphate:oxidized-thioredoxin | UDP + trdrd ⇌ H2O + dUDP + trdox | cytosol | 1.17.4.1 | mab:MAB_3413c or miz:BAB75_22965 or jpo:G7058_09485 or miz:BAB75_18235 or mkr:MKOR_38700 | -
Dudp Phosphotransferase | ATP + dUDP ⇌ ADP + dUTP | cytosol | 2.7.4.6 | mab:MAB_1606 | -
dUTP:cytidine 5'-phosphotransferase | dUTP + Cytidine ⇌ CMP + H+ + dUDP | cytosol | 2.7.1.48 | cfl:Cfla_3589 or dva:DAD186_15460 | -
Thioredoxin Reductase (Nadph) | NADPH + H+ + trdox ⇌ NADP + trdrd | cytosol | 1.6.4.5, 1.8.1.9 | fll:EI427_00450 or dmr:Deima_0107 or miz:BAB75_27470 or myn:MyAD_13165 or miz:BAB75_17015 or tsm:ASU32_13775 or miz:BAB75_14825 or eol:Emtol_0224 | -
5,10-Methylenetetrahydrofolate,Nadph:Dump C-Methyltransferase | 5-10-Methylenetetrahydrofolate + dUMP + FADH2 ⇌ FAD + Tetrahydrofolate + dTMP | cytosol | 2.1.1.148 | miz:BAB75_16600 | -
5'-nucleotidase (dTMP) | dTMP + H2O → Thymidine + Phosphate | cytosol | 3.1.3.35, 3.1.3.5 | bana:BARAN1_0251 or sfd:USDA257_c52710 or ibu:IB211_02952c | -
5,10-Methylenetetrahydrofolate:dUMP C-methyltransferase | 5-10-Methylenetetrahydrofolate + dUMP → dTMP + Dihydrofolate | cytosol | 2.1.1.45 | miz:BAB75_16625 | -
dCTP:cytidine 5'-phosphotransferase | dCTP + Cytidine ⇌ CMP + H+ + dCDP | cytosol | 2.7.1.48 | cfl:Cfla_3589 or dva:DAD186_15460 | -
dGTP:cytidine 5'-phosphotransferase | dGTP + Cytidine ⇌ CMP + H+ + dGDP | cytosol | 2.7.1.48 | cfl:Cfla_3589 or dva:DAD186_15460 | -
3-Hydroxypropionate:Nadp+ Oxidoreductase | Hydracrylic acid + NADP ⇌ 3-Oxopropanoate + NADPH + H+ | cytosol | 1.1.1.-, 1.1.1.298 | ngv:CDO52_07240 or amyy:YIM_04140 or gba:J421_2815 or vin:AKJ08_2674 or slw:BRW62_03205 | -
Cytidylate Kinase | CMP + ATP + H+ ⇌ CDP + ADP | cytosol | 2.7.4.14, 2.7.4.25 | miz:BAB75_12640 | -
ATP:CDP phosphotransferase | ATP + CDP ⇌ ADP + CTP | cytosol | 2.7.4.6 | mab:MAB_1606 | -
CTP aminohydrolase | H2O + CTP + H+ ⇌ UTP + NH3 | cytosol | 3.5.4.13 | miz:BAB75_24605 | -
ATP:UDP phosphotransferase | ATP + UDP ⇌ ADP + UTP | cytosol | 2.7.4.6 | mab:MAB_1606 | -
UTP:cytidine 5'-phosphotransferase | UTP + Cytidine ⇌ UDP + CMP + H+ | cytosol | 2.7.1.48 | cfl:Cfla_3589 or dva:DAD186_15460 | -
CTP synthase | H2O + ATP + L-Glutamine + UTP → ADP + Phosphate + L-Glutamate + CTP + 2 H+ | cytosol | 6.3.4.2 | miz:BAB75_12605 | -
Utp:Ammonia Ligase (Adp-Forming) | ATP + NH3 + UTP → ADP + Phosphate + CTP + 2 H+ | cytosol | 6.3.4.2 | miz:BAB75_12605 | -
5'-Nucleotidase (Dcmp) | H2O + dCMP → Deoxycytidine + Phosphate | cytosol | 3.1.3.-, 3.1.3.5 | bana:BARAN1_0251 or sfd:USDA257_c52710 or ibu:IB211_02952c | -
Cytidine-5'-Monophosphate Phosphohydrolase | H2O + CMP → Cytidine + Phosphate | cytosol | 3.1.3.5, 3.1.3.91 | bana:BARAN1_0251 or sfd:USDA257_c52710 or ibu:IB211_02952c | -
ATP:cytidine 5'-phosphotransferase | ATP + Cytidine ⇌ ADP + CMP + H+ | cytosol | 2.7.1.-, 2.7.1.213, 2.7.1.48 | cfl:Cfla_3589 or dva:DAD186_15460 | -
GTP:cytidine 5'-phosphotransferase | GTP + Cytidine ⇌ GDP + CMP + H+ | cytosol | 2.7.1.-, 2.7.1.48 | cfl:Cfla_3589 or dva:DAD186_15460 | -
Ureidoacrylate Amidohydrolase | (2Z)-3-(carbamoylamino)prop-2-enoate + H2O → (2Z)-3-aminoprop-2-enoate + H+ + Carbamate | cytosol | 3.5.1.110 | aff:H3L97_02205 or sen:SACE_1113 or cfh:C1707_01765 | -
ODCase | Orotidylic acid + H+ → CO2 + UMP | cytosol | 4.1.1.23 | miz:BAB75_15245 | -
Atp:2'-Deoxy-5-Hydroxymethylcytidine-5'-Diphosphate Phosphotransferase | 2'-Deoxy-5-hydroxymethylcytidine-5'-diphosphate + ATP ⇌ 2'-Deoxy-5-hydroxymethylcytidine-5'-triphosphate + ADP | cytosol | 2.7.4.6 | mab:MAB_1606 | -
Dihydropyrimidinase | Hydrouracil + H2O ⇌ H+ + 3-Ureidopropanoate | cytosol | 3.5.2.2 | miz:BAB75_15200 | -
Beta-ureidopropionase | 3-Ureidopropanoate + H2O + 2 H+ → CO2 + NH3 + beta-Alanine | cytosol | 3.5.1.6 | pbj:VN24_09585 or mche:BB28_14540 or miz:BAB75_15205 or ele:Elen_3063 | -
5,6-Dihydrothymine amidohydrolase | Dihydrothymine + H2O ⇌ 3-Ureidoisobutyrate + H+ | cytosol | 3.5.2.2 | miz:BAB75_15200 | -
3-Ureidoisobutyrate amidohydrolase | 3-Ureidoisobutyrate + H2O + 2 H+ → L-3-Amino-isobutyrate + CO2 + NH3 | cytosol | 3.5.1.6 | pbj:VN24_09585 or mche:BB28_14540 or miz:BAB75_15205 or ele:Elen_3063 | -
P1,P4-Bis(5'-Uridyl)-Tetraphosphate Uridylohydrolase | UppppU + H2O → UTP + H+ + UMP | cytosol | 3.6.1.17 | nga:Ngar_c34350 or ruk:A4V00_00475 | -
Cytidine-5'-Monophosphate Phosphoribohydrolase | H2O + CMP ⇌ Cytosine + alpha-D-Ribose 5-phosphate | cytosol | 3.2.2.10 | com:CMT41_12040 | -
Cytosine aminohydrolase | Cytosine + H2O + H+ → NH3 + Uracil | cytosol | 3.5.4.1 | miz:BAB75_00560 or sfa:Sfla_2548 | -
2',3'-Cyclic UMP 3'-nucleotidohydrolase | 2',3'-Cyclic UMP + H2O ⇌ 3'-UMP + H+ | cytosol | 3.1.4.16 | ibu:IB211_02952c | -
3'-nucleotidase (3'-UMP) | H2O + 3'-UMP → Phosphate + Uridine | cytosol | 3.1.3.6 | ibu:IB211_02952c | -
2',3'-Cyclic CMP 3'-nucleotidohydrolase | 2',3'-Cyclic CMP + H2O ⇌ 3'-CMP + H+ | cytosol | 3.1.4.16 | ibu:IB211_02952c | -
3'-nucleotidase (3'-cMP) | H2O + 3'-CMP → Phosphate + Cytidine | cytosol | 3.1.3.6 | ibu:IB211_02952c | -